[NiFe] hydrogenase maturation in Mycobacterium shigaense

Class: Protein modification. Proteins placed by automatic annotation (unreviewed entries).

Member. Genes: hypF (MSG_02395, A0A1Z4EHU6)
  C-terminal L-cysteinyl-[HypE protein] + carbamoyl phosphate + ATP + H2O = C-terminal S-carboxamide-L-cysteinyl-[HypE protein] + AMP + phosphate + diphosphate + H(+) [RHEA:55636]
